Peptidoglycan recycling in Ignatzschineria indica

Class: Cell wall biogenesis. Proteins placed by automatic annotation (unreviewed entries).

Member: anhydro-N-acetylmuramic acid kinase (EC 2.7.1.170). Genes: anmK (DC082_05715, A0A2U2APF7)
  1,6-anhydro-N-acetyl-beta-muramate + ATP + H2O = N-acetyl-D-muramate 6-phosphate + ADP + H(+) [RHEA:24952]
Member: N-acetylmuramic acid 6-phosphate etherase (EC 4.2.1.126). Genes: murQ (DC082_05720, A0A2U2APB3)
  N-acetyl-D-muramate 6-phosphate + H2O = N-acetyl-D-glucosamine 6-phosphate + (R)-lactate [RHEA:26410]
